Organism: Dioscorea dumetorum
Source: MapMan bin assignment (PLAZA 5.0)

Genes assigned to this bin (1):
- DDU775G0312

MapMan bin: Amino acid metabolism > degradation > aromatic amino acid > tyrosine > fumarylacetoacetate hydrolase (FAH)
Identifier: 4.2.8.4.4
Parent bin: Amino acid metabolism > degradation > aromatic amino acid > tyrosine
